Organism: Acer truncatum
Source: MapMan bin assignment (PLAZA 5.0)

Genes assigned to this bin (2):
- Atru.chr13.753
- Atru.chr9.481

MapMan bin: Amino acid metabolism > biosynthesis > aspartate family > asparagine > L-asparaginase
Identifier: 4.1.2.1.2
Parent bin: Amino acid metabolism > biosynthesis > aspartate family > asparagine
